A KEGG organism pathway
Organism: Aeromonas media (Prokaryotes > Bacteria > other Gammaproteobacteria > Aeromonas)
Derived from the reference map by orthology, which does not show that the pathway is active here.
Only part of this genome's gene assignments is listed here.

Reaction sequence 1
(1) L-Aspartate => Iminoaspartate. L-Aspartate + Oxygen <=> Iminoaspartate + Hydrogen peroxide (R00481, EC 1.4.3.16). Catalysed by L-aspartate oxidase: B224_0379.
(2) Iminoaspartate => Quinolinate. Quinolinate + 2 H2O + Orthophosphate <=> Iminoaspartate + Glycerone phosphate (R04292, EC 2.5.1.72). Catalysed by quinolinate synthase: B224_5833.
(3) Quinolinate => Nicotinate D-ribonucleotide. Nicotinate D-ribonucleotide + Diphosphate + CO2 <=> Quinolinate + 5-Phospho-alpha-D-ribose 1-diphosphate (R03348, EC 2.4.2.19). Catalysed by nicotinate-nucleotide pyrophosphorylase (carboxylating): B224_0116.
(4) Nicotinate D-ribonucleotide <=> Deamino-NAD+. ATP + Nicotinate D-ribonucleotide <=> Diphosphate + Deamino-NAD+ (R03005, EC 2.7.7.18). Catalysed by nicotinate-nucleotide adenylyltransferase: B224_0985.
(5) Deamino-NAD+ => NAD+. ATP + Deamino-NAD+ + L-Glutamine + H2O <=> AMP + Diphosphate + NAD+ + L-Glutamate (R00257, EC 6.3.5.1). Catalysed by NAD+ synthase (glutamine-hydrolysing): B224_4531.

Further reactions
  Succinate semialdehyde => Succinate. Succinate semialdehyde + NAD+ + H2O <=> Succinate + NADH + H+ (R00713, EC 1.2.1.16). Catalysed by succinate-semialdehyde dehydrogenase / glutarate-semialdehyde dehydrogenase: B224_3811.
  Succinate semialdehyde => Succinate. Succinate semialdehyde + NADP+ + H2O <=> Succinate + NADPH + H+ (R00714, EC 1.2.1.16, 1.2.1.79). Catalysed by succinate-semialdehyde dehydrogenase / glutarate-semialdehyde dehydrogenase: B224_3811.
  Nicotinate D-ribonucleotide <=> Nicotinate. Nicotinate D-ribonucleotide + Diphosphate + ADP + Orthophosphate <=> Nicotinate + 5-Phospho-alpha-D-ribose 1-diphosphate + ATP + H2O + H+ (R01724, EC 6.3.4.21). Catalysed by nicotinate phosphoribosyltransferase: B224_5218.
  Nicotinate D-ribonucleotide => Nicotinate D-ribonucleoside. Nicotinate D-ribonucleotide + H2O <=> Nicotinate D-ribonucleoside + Orthophosphate (R03346, EC 3.1.3.5). Catalysed by 5'-nucleotidase: B224_2878; 5'/3'-nucleotidase: B224_0412; 5'-nucleotidase / UDP-sugar diphosphatase: B224_4285.
  Nicotinate D-ribonucleoside <=> Nicotinate. Nicotinate D-ribonucleoside + Orthophosphate <=> Nicotinate + alpha-D-Ribose 1-phosphate + H+ (R02295, EC 2.4.2.1). Catalysed by purine-nucleoside phosphorylase: B224_4657.
  Deamino-NAD+ => Nicotinate D-ribonucleotide. Deamino-NAD+ + H2O <=> AMP + Nicotinate D-ribonucleotide (R03004, EC 3.6.1.22, 3.6.1.9). Catalysed by NAD+ diphosphatase: B224_0358; nucleoside triphosphate diphosphatase: B224_0401.
  Nicotinamide => Nicotinate. Nicotinamide + H2O <=> Nicotinate + Ammonia (R01268, EC 3.5.1.19). Catalysed by nicotinamidase/pyrazinamidase: B224_5217.
  NAD+ => Nicotinamide D-ribonucleotide. NAD+ + H2O <=> AMP + Nicotinamide D-ribonucleotide (R00103, EC 3.6.1.22, 3.6.1.9). Catalysed by NAD+ diphosphatase: B224_0358; nucleoside triphosphate diphosphatase: B224_0401.
  Nicotinamide D-ribonucleotide <=> NAD+. ATP + Nicotinamide D-ribonucleotide <=> Diphosphate + NAD+ (R00137, EC 2.7.7.18). Catalysed by nicotinate-nucleotide adenylyltransferase: B224_0985.
  NAD+ => NADP+. ATP + NAD+ <=> ADP + NADP+ (R00104, EC 2.7.1.23). Catalysed by NAD+ kinase: B224_1302.
  NAD+ => Nicotinamide. NAD+ + Histone N6-acetyl-L-lysine + H2O <=> Nicotinamide + Histone-L-lysine + O-Acetyl-ADP-ribose + H+ (R10633, EC 2.3.1.286). Catalysed by NAD-dependent protein deacetylase/lipoamidase: B224_2359.
  NAD+ => Nicotinamide. NAD+ + Protein N6-acetyl-L-lysine + H2O <=> Nicotinamide + Protein lysine + O-Acetyl-ADP-ribose + H+ (R10634, EC 2.3.1.286). Catalysed by NAD-dependent protein deacetylase/lipoamidase: B224_2359.
  NAD+ <=> NADP+. NADPH + NAD+ + H+ <=> NADP+ + NADH + H+ (R13176, EC 7.1.1.1). Catalysed by proton-translocating NAD(P)+ transhydrogenase subunit alpha: B224_5059; proton-translocating NAD(P)+ transhydrogenase subunit beta: B224_5058.
  Nicotinamide D-ribonucleotide => Nicotinate D-ribonucleotide. Nicotinamide D-ribonucleotide + H2O <=> Nicotinate D-ribonucleotide + Ammonia (R02322, EC 3.5.1.42). Catalysed by nicotinamide-nucleotide amidase: B224_4722.
  Nicotinamide D-ribonucleotide => Nicotinamide-beta-riboside. Nicotinamide D-ribonucleotide + H2O <=> Nicotinamide-beta-riboside + Orthophosphate (R02323, EC 3.1.3.5). Catalysed by 5'-nucleotidase: B224_2878; 5'/3'-nucleotidase: B224_0412; 5'-nucleotidase / UDP-sugar diphosphatase: B224_4285.
  Nicotinamide-beta-riboside <=> Nicotinamide. Nicotinamide-beta-riboside + Orthophosphate <=> Nicotinamide + alpha-D-Ribose 1-phosphate (R02294, EC 2.4.2.1). Catalysed by purine-nucleoside phosphorylase: B224_4657.

The pathway described above: Nicotinate and nicotinamide metabolism - Aeromonas media
KEGG pathway amed00760
Class: Metabolism > Metabolism of cofactors and vitamins

Modules complete in this genome
  NAD biosynthesis, aspartate => quinolinate => NAD (M00115)
